Organism: Brooklawnia sp. SH051, genome GCF_030297015.1 (Actinomycetota); 14 of 15 orthologous groups of one pathway present.

- NuoB, NADH:ubiquinone oxidoreductase 20 kD subunit (chain B) or related Fe-S oxidoreductase (COG0377; EC 7.1.1.2): QUE25_RS10645 (WP_286264805.1, 185 aa)
- NuoD, NADH:ubiquinone oxidoreductase 49 kD subunit (chain D) (COG0649; EC 7.1.1.2): QUE25_RS10655 (WP_286264809.1, 456 aa)
- NuoK, NADH:ubiquinone oxidoreductase subunit 11 or 4L (chain K) (COG0713; EC 7.1.1.2): QUE25_RS10690 (WP_286264822.1, 99 aa)
- NuoA, NADH:ubiquinone oxidoreductase subunit 3 (chain A) (COG0838; EC 7.1.1.2): QUE25_RS10640 (WP_286264803.1, 119 aa)
- NuoJ, NADH:ubiquinone oxidoreductase subunit 6 (chain J) (COG0839; EC 7.1.1.2): QUE25_RS10685 (WP_286264820.1, 300 aa)
- NuoC, NADH:ubiquinone oxidoreductase 27 kD subunit (chain C) (COG0852; EC 7.1.1.2): QUE25_RS10650 (WP_286264807.1, 276 aa)
- NuoH, NADH:ubiquinone oxidoreductase subunit 1 (chain H) (COG1005; EC 7.1.1.2): QUE25_RS10675 (WP_286264816.1, 449 aa)
- NuoN, NADH:ubiquinone oxidoreductase subunit 2 (chain N) (COG1007; EC 7.1.1.2): QUE25_RS10705 (WP_286264825.1, 516 aa)
- NuoM, NADH:ubiquinone oxidoreductase subunit 4 (chain M) (COG1008; EC 7.1.1.2): QUE25_RS10700 (WP_286264823.1, 509 aa)
- NuoL, Membrane H+-translocase/NADH:ubiquinone oxidoreductase subunit 5 (chain L)/Multisubunit Na+/H+ antiporter, MnhA subunit (COG1009; EC 7.1.1.2): QUE25_RS07560 (WP_286263644.1, 1023 aa), QUE25_RS10695 (WP_286268547.1, 628 aa)
- NuoG, NADH dehydrogenase/NADH:ubiquinone oxidoreductase 75 kD subunit (chain G) (COG1034; EC 7.1.1.2): QUE25_RS10670 (WP_286264814.1, 805 aa)
- NuoI, Formate hydrogenlyase subunit 6/NADH:ubiquinone oxidoreductase 23 kD subunit (chain I) (COG1143; EC 7.1.1.2): QUE25_RS10680 (WP_286264818.1, 183 aa), QUE25_RS11500 (WP_286265103.1, 1190 aa)
- NuoF, NADH:ubiquinone oxidoreductase, NADH-binding 51 kD subunit (chain F) (COG1894; EC 7.1.1.2): QUE25_RS10665 (WP_286264813.1, 446 aa)
- NuoE, NADH:ubiquinone oxidoreductase 24 kD subunit (chain E) (COG1905; EC 7.1.1.2): QUE25_RS10660 (WP_286264811.1, 247 aa)
Not found in this genome: NDUFA12 (COG3761)

Pathway or system: NADH dehydrogenase.
